L-homocysteine biosynthesis in Cajanus cajan

Class: Amino-acid biosynthesis. Proteins placed by automatic annotation (unreviewed entries).

Sub-pathway: L-homocysteine from S-adenosyl-L-homocysteine
Step 1 of 1: adenosylhomocysteinase (EC 3.13.2.1). Genes: KK1_001071 (A0A151SJG3), KK1_003262 (A0A151SQA1)
  S-adenosyl-L-homocysteine + H2O = L-homocysteine + adenosine [RHEA:21708]
